Atrazine degradation in Alloalcanivorax dieselolei B5

Class: Xenobiotic degradation. Proteins placed by automatic annotation (unreviewed entries).

Sub-pathway: biuret from cyanurate
Step 1 of 1: cyanuric acid amidohydrolase (EC 3.5.2.15). Genes: B5T_00742 (K0CBY7)
  cyanurate + H2O = 1-carboxybiuret + H(+) [RHEA:70363]
